L-threonine biosynthesis in Acinetobacter variabilis

Class: Amino-acid biosynthesis. Proteins placed by automatic annotation (unreviewed entries).

Sub-pathway: L-threonine from L-aspartate
Step 1 of 5: aspartate kinase (EC 2.7.2.4). Genes: F969_02430 (N8VGB9)
  L-aspartate + ATP = 4-phospho-L-aspartate + ADP [RHEA:23776]
Step 2 of 5: aspartate-semialdehyde dehydrogenase (EC 1.2.1.11). Genes: asd (F969_01119, N8VJW3)
  L-aspartate 4-semialdehyde + phosphate + NADP(+) = 4-phospho-L-aspartate + NADPH + H(+) [RHEA:24284]
Step 3 of 5: homoserine dehydrogenase (EC 1.1.1.3). Genes: F969_03745 (N8VD35)
  L-homoserine + NAD(+) = L-aspartate 4-semialdehyde + NADH + H(+) [RHEA:15757]
Step 4 of 5: homoserine kinase (EC 2.7.1.39). Genes: thrB (F969_00927, N8WYQ9)
  L-homoserine + ATP = O-phospho-L-homoserine + ADP + H(+) [RHEA:13985]
Step 5 of 5: threonine synthase (EC 4.2.3.1). Genes: F969_03746 (N8VCA0)
  O-phospho-L-homoserine + H2O = L-threonine + phosphate [RHEA:10840]
